Organism: Aerolutibacter ruishenii. Proteins placed by automatic annotation (unreviewed entries).

Sub-pathway: 1-deoxy-D-xylulose 5-phosphate from D-glyceraldehyde 3-phosphate and pyruvate
Step 1 of 1: 1-deoxy-D-xylulose-5-phosphate synthase (EC 2.2.1.7). Genes: dxs (IP93_01771, A0A562LSS0)
  D-glyceraldehyde 3-phosphate + pyruvate + H(+) = 1-deoxy-D-xylulose 5-phosphate + CO2 [RHEA:12605]

Pathway: 1-deoxy-D-xylulose 5-phosphate biosynthesis (metabolic intermediate biosynthesis) in Aerolutibacter ruishenii.
